A KEGG organism pathway
Organism: Shewanella marisflavi (Prokaryotes > Bacteria > other Gammaproteobacteria > Shewanella)
Derived from the reference map by orthology, which does not show that the pathway is active here.

## Reaction sequence 1
1) Pyruvate => (S)-2-Acetolactate. (S)-2-Acetolactate + CO2 <=> 2 Pyruvate (R00226, EC 2.2.1.6). Catalysed by acetolactate synthase I/II/III large subunit: CFF01_10515, CFF01_01410; acetolactate synthase I/III small subunit: CFF01_10520; acetolactate synthase II small subunit: CFF01_01415.
2) (S)-2-Acetolactate <=> 3-Hydroxy-3-methyl-2-oxobutanoic acid (R05071, EC 1.1.1.86). Catalysed by ketol-acid reductoisomerase: CFF01_01405.
3) 3-Hydroxy-3-methyl-2-oxobutanoic acid <=> (R)-2,3-Dihydroxy-3-methylbutanoate. (R)-2,3-Dihydroxy-3-methylbutanoate + NADP+ <=> 3-Hydroxy-3-methyl-2-oxobutanoic acid + NADPH + H+ (R04440, EC 1.1.1.86). Catalysed by ketol-acid reductoisomerase: CFF01_01405.
  Alternative to steps 2-3: (S)-2-Acetolactate => (R)-2,3-Dihydroxy-3-methylbutanoate. (R)-2,3-Dihydroxy-3-methylbutanoate + NADP+ <=> (S)-2-Acetolactate + NADPH + H+ (R04439, EC 1.1.1.86). Catalysed by ketol-acid reductoisomerase: CFF01_01405.
4) (R)-2,3-Dihydroxy-3-methylbutanoate => 3-Methyl-2-oxobutanoic acid. (R)-2,3-Dihydroxy-3-methylbutanoate <=> 3-Methyl-2-oxobutanoic acid + H2O (R04441, EC 4.2.1.9). Catalysed by dihydroxy-acid dehydratase: CFF01_01425.
5) 3-Methyl-2-oxobutanoic acid => L-Valine. L-Valine + 2-Oxoglutarate <=> 3-Methyl-2-oxobutanoic acid + L-Glutamate (R01214, EC 2.6.1.42). Catalysed by branched-chain amino acid aminotransferase: CFF01_01355, CFF01_01420.
6) New starting compound: 2-Oxobutanoate => (S)-2-Aceto-2-hydroxybutanoate. Pyruvate + 2-Oxobutanoate <=> (S)-2-Aceto-2-hydroxybutanoate + CO2 (R08648, EC 2.2.1.6). Catalysed by acetolactate synthase I/II/III large subunit: CFF01_10515, CFF01_01410; acetolactate synthase I/III small subunit: CFF01_10520; acetolactate synthase II small subunit: CFF01_01415.
7) (S)-2-Aceto-2-hydroxybutanoate <=> (R)-3-Hydroxy-3-methyl-2-oxopentanoate (R05069, EC 1.1.1.86). Catalysed by ketol-acid reductoisomerase: CFF01_01405.
8) (R)-3-Hydroxy-3-methyl-2-oxopentanoate <=> (R)-2,3-Dihydroxy-3-methylpentanoate. (R)-2,3-Dihydroxy-3-methylpentanoate + NADP+ <=> (R)-3-Hydroxy-3-methyl-2-oxopentanoate + NADPH + H+ (R05068, EC 1.1.1.86). Catalysed by ketol-acid reductoisomerase: CFF01_01405.
9) (R)-2,3-Dihydroxy-3-methylpentanoate => (S)-3-Methyl-2-oxopentanoic acid. (R)-2,3-Dihydroxy-3-methylpentanoate <=> (S)-3-Methyl-2-oxopentanoic acid + H2O (R05070, EC 4.2.1.9). Catalysed by dihydroxy-acid dehydratase: CFF01_01425.
10) (S)-3-Methyl-2-oxopentanoic acid => L-Isoleucine. L-Isoleucine + 2-Oxoglutarate <=> (S)-3-Methyl-2-oxopentanoic acid + L-Glutamate (R02199, EC 2.6.1.42). Catalysed by branched-chain amino acid aminotransferase: CFF01_01355, CFF01_01420.

## Reaction sequence 2
1) 3-Methyl-2-oxobutanoic acid + Acetyl-CoA => alpha-Isopropylmalate. alpha-Isopropylmalate + CoA <=> Acetyl-CoA + 3-Methyl-2-oxobutanoic acid + H2O (R01213, EC 2.3.3.13). Catalysed by 2-isopropylmalate synthase: CFF01_17090.
2) alpha-Isopropylmalate <=> (2R,3S)-3-Isopropylmalate. alpha-Isopropylmalate <=> 2-Isopropylmaleate + H2O (R03968, EC 4.2.1.33). Catalysed by 3-isopropylmalate/(R)-2-methylmalate dehydratase large subunit: leuC (CFF01_17080); 3-isopropylmalate/(R)-2-methylmalate dehydratase small subunit: leuD (CFF01_17075). Then: (2R,3S)-3-Isopropylmalate <=> 2-Isopropylmaleate + H2O (R04001, EC 4.2.1.33). Catalysed by 3-isopropylmalate/(R)-2-methylmalate dehydratase large subunit: leuC; 3-isopropylmalate/(R)-2-methylmalate dehydratase small subunit: leuD.
3) (2R,3S)-3-Isopropylmalate => 4-Methyl-2-oxopentanoate. (2R,3S)-3-Isopropylmalate + NAD+ <=> (2S)-2-Isopropyl-3-oxosuccinate + NADH + H+ (R04426, EC 1.1.1.85). Catalysed by 3-isopropylmalate dehydrogenase: leuB (CFF01_17085). Then: 4-Methyl-2-oxopentanoate + CO2 <=> (2S)-2-Isopropyl-3-oxosuccinate (R01652). Non-enzymatic.

## Reaction sequence 3 (genes listed for only part of it)
1) Pyruvate => (R)-2-Methylmalate. Reaction R07399. No gene is listed for this step.
2) (R)-2-Methylmalate => 2-Methylmaleate. (R)-2-Methylmalate <=> 2-Methylmaleate + H2O (R03896, EC 4.2.1.35). Catalysed by 3-isopropylmalate/(R)-2-methylmalate dehydratase large subunit: leuC; 3-isopropylmalate/(R)-2-methylmalate dehydratase small subunit: leuD.
3) 2-Methylmaleate => D-erythro-3-Methylmalate. 2-Methylmaleate + H2O <=> D-erythro-3-Methylmalate (R03898, EC 4.2.1.35). Catalysed by 3-isopropylmalate/(R)-2-methylmalate dehydratase large subunit: leuC; 3-isopropylmalate/(R)-2-methylmalate dehydratase small subunit: leuD.
4) D-erythro-3-Methylmalate => 2-Oxobutanoate. 2-Oxobutanoate + CO2 + NADH + H+ <=> D-erythro-3-Methylmalate + NAD+ (R00994, EC 1.1.1.85). Catalysed by 3-isopropylmalate dehydrogenase: leuB.

## Further reactions
  L-Threonine => 2-Oxobutanoate. L-Threonine <=> 2-Oxobutanoate + Ammonia (R00996, EC 4.3.1.19). Catalysed by threonine dehydratase: ilvA (CFF01_01430).
  3-Methyl-2-oxobutanoic acid <=> L-Valine. L-Valine + Pyruvate <=> 3-Methyl-2-oxobutanoic acid + L-Alanine (R01215, EC 2.6.1.66). Catalysed by alanine-synthesizing transaminase: CFF01_09780.
  3-Methyl-2-oxobutanoic acid => L-Valine. L-Valine + H2O + NAD+ <=> 3-Methyl-2-oxobutanoic acid + Ammonia + NADH + H+ (R01434, EC 1.4.1.9). Catalysed by leucine dehydrogenase: CFF01_11570.
  (S)-3-Methyl-2-oxopentanoic acid => L-Isoleucine. L-Isoleucine + NAD+ + H2O <=> (S)-3-Methyl-2-oxopentanoic acid + Ammonia + NADH + H+ (R02196, EC 1.4.1.9). Catalysed by leucine dehydrogenase: CFF01_11570.
  L-Leucine <=> 4-Methyl-2-oxopentanoate. L-Leucine + H2O + NAD+ <=> 4-Methyl-2-oxopentanoate + Ammonia + NADH + H+ (R01088, EC 1.4.1.9). Catalysed by leucine dehydrogenase: CFF01_11570.
  L-Leucine <=> 4-Methyl-2-oxopentanoate. L-Leucine + 2-Oxoglutarate <=> 4-Methyl-2-oxopentanoate + L-Glutamate (R01090, EC 2.6.1.42). Catalysed by branched-chain amino acid aminotransferase: CFF01_01355, CFF01_01420.

## Compounds on the reference map, across all species
Pyruvate; Acetyl-CoA; 2-Oxobutanoate; L-Leucine; 3-Methyl-2-oxobutanoic acid; L-Valine; L-Threonine; 4-Methyl-2-oxopentanoate; L-Isoleucine; (S)-3-Methyl-2-oxopentanoic acid; 2-Methylmaleate; alpha-Isopropylmalate; (R)-2-Methylmalate; 2-Isopropylmaleate; 3-Hydroxy-3-methyl-2-oxobutanoic acid; (2S)-2-Isopropyl-3-oxosuccinate; (R)-2,3-Dihydroxy-3-methylbutanoate; (2R,3S)-3-Isopropylmalate; (S)-2-Aceto-2-hydroxybutanoate; (R)-2,3-Dihydroxy-3-methylpentanoate; (S)-2-Acetolactate; D-erythro-3-Methylmalate; (R)-3-Hydroxy-3-methyl-2-oxopentanoate

The pathway described above: Valine, leucine and isoleucine biosynthesis - Shewanella marisflavi
KEGG pathway smav00290
Class: Metabolism > Amino acid metabolism

## Modules complete in this genome
  Valine/isoleucine biosynthesis, pyruvate => valine / 2-oxobutanoate => isoleucine (M00019)
  Isoleucine biosynthesis, threonine => 2-oxobutanoate => isoleucine (M00570)
  Leucine biosynthesis, 2-oxoisovalerate => 2-oxoisocaproate (M00432)

## Related pathways
  Glycine, serine and threonine metabolism; Valine, leucine and isoleucine degradation; Pyruvate metabolism
